Gut microbiome atlas model msp_1004: Amino sugar and nucleotide sugar metabolism
Organism: unclassified Clostridiales 2 (metagenomic species pangenome msp_1004)
8 reactions.
The model file names no subsystems; reactions are grouped by the subsystem or pathway that their identifiers have in BiGG, VMH, KEGG or MetaCyc, so a group may be only a fragment of its pathway.

reaction | equation | compartment | EC | gene rule | PMID
rxn00016: Hexosaminidase | H2O + Chitobiose → 2 N-Acetyl-D-glucosamine | cytosol | 3.2.1.52 | - | -
rxn01485: D-Glucosamine 1-phosphate 1,6-phosphomutase | D-Glucosamine1-phosphate ⇌ D-Glucosamine phosphate | cytosol | 5.4.2.10, 5.4.2.2 | - | -
rxn00552: D-Glucosamine-6-phosphate ketol-isomerase(deaminating) | H2O + D-Glucosamine phosphate ⇌ NH3 + D-fructose-6-phosphate | cytosol | 3.5.99.6 | - | -
rxn03638: Acetyl-CoA:D-glucosamine-1-phosphate N-acetyltransferase | Acetyl-CoA + D-Glucosamine1-phosphate → CoA + H+ + N-Acetyl-D-glucosamine1-phosphate | cytosol | 2.3.1.157, 2.3.1.4 | - | -
rxn00293: UTP:N-acetyl-alpha-D-glucosamine-1-phosphate uridylyltransferase | UTP + N-Acetyl-D-glucosamine1-phosphate ⇌ PPi + UDP-N-acetylglucosamine | cytosol | 2.7.7.23 | - | -
rxn00461: Phosphoenolpyruvate:UDP-N-acetyl-D-glucosamine | UDP-N-acetylglucosamine + Phosphoenolpyruvate ⇌ Phosphate + H+ + UDP-N-acetylglucosamine enolpyruvate | cytosol | 2.5.1.7 | - | -
rxn02284: UDP-N-acetylmuramate:NADP+ oxidoreductase | NADH + H+ + UDP-N-acetylglucosamine enolpyruvate → NAD + UDP-MurNAc | cytosol | 1.1.1.158 | - | -
rxn02285: UDP-N-acetylmuramate:NADP+ oxidoreductase | NADPH + H+ + UDP-N-acetylglucosamine enolpyruvate → NADP + UDP-MurNAc | cytosol | 1.1.1.158 | - | -